Protoporphyrin-IX biosynthesis in Thermosipho africanus TCF52B

Class: Porphyrin-containing compound metabolism. Proteins placed by automatic annotation (unreviewed entries).

Sub-pathway: 5-aminolevulinate from L-glutamyl-tRNA(Glu)
Step 1 of 2: glutamyl-tRNA reductase (EC 1.2.1.70). Genes: hemA (THA_1076, B7IHG8)
  (S)-4-amino-5-oxopentanoate + tRNA(Glu) + NADP(+) = L-glutamyl-tRNA(Glu) + NADPH + H(+) [RHEA:12344]

Sub-pathway: coproporphyrinogen-III from 5-aminolevulinate
Step 1 of 4: porphobilinogen synthase (EC 4.2.1.24). Genes: hemB (THA_1079, B7IHH1)
  2 5-aminolevulinate = porphobilinogen + 2 H2O + H(+) [RHEA:24064]
